# Cell cycle organisation > mitosis and meiosis > meiotic recombination > meiotic crossover > class I interference-sensitive crossover pathway > MSH4-MSH5 Holliday junction stabilizing heterodimer > component MSH4

Organism: Chara braunii
Source: MapMan bin assignment (PLAZA 5.0)

Genes assigned to this bin (1):
- CBR_g547

Identifier: 13.3.5.5.1.2.1
Parent bin: Cell cycle organisation > mitosis and meiosis > meiotic recombination > meiotic crossover > class I interference-sensitive crossover pathway > MSH4-MSH5 Holliday junction stabilizing heterodimer
